Metabolic network rhea_ARATH of Arabidopsis thaliana (Mouse-ear cress): one group of reactions.

- H(+) (translocated) <=> H(+) [generic compartment 1]
- 6-Hydroxyferuloyl-CoA <=> CoA + 4 H(+) + scopoletin [generic compartment 1]. Genes: AT3G13610 or AT1G55290
- acetate + 5-methoxytryptamine <=> melatonin + H2O [generic compartment 1]. Genes: HDA14
- 2-oxosuccinamate + L-alanine <=> L-asparagine + pyruvate [generic compartment 1]. Genes: AGT
- L-lysyl-[histone] + S-adenosyl-L-methionine <=> N(6)-methyl-L-lysyl-[histone] + S-adenosyl-L-homocysteine [generic compartment 1]. Genes: ASHH3 or ASHH4 or SDG37 or ASHR2 or SDG4 or SDG14 or SDG16 or SDG29 or ATXR2 or SDG38 or CLF or SDG20 or SUVR5
- reduced [NADPH--hemoprotein reductase] + 2-(L-cystein-S-yl)-2-(1H-indol-3-yl)-acetonitrile + O2 <=> oxidized [NADPH--hemoprotein reductase] + hydrogen cyanide + (R)-dihydrocamalexate + 2 H2O [generic compartment 1]. Genes: PAD3
- 2-oxoglutarate + N-(2-aminobutanoyl)glycine <=> N-(4-carboxy-4-oxobutanoyl)-L-ethylglycylglycine + H2O [generic compartment 1]. Genes: AT4G08790
- an N-terminal L-alpha-aminoacyl-[protein] + acetyl-CoA <=> N-terminal N(alpha)-acetyl-L-alpha-aminoacyl-[protein] + CoA [generic compartment 1]. Genes: AT1G26220 or NSI or AT4G19985 or AT2G39000 or AT1G24040 or AT2G06025 or AT4G28030 or AT2G39020 or AT2G04845 or AT1G72030
- N(6),N(6)-dimethyl-L-lysyl-[histone] + S-adenosyl-L-homocysteine <=> N(6)-methyl-L-lysyl-[histone] + S-adenosyl-L-methionine [generic compartment 1]. Genes: ATX2
- a ubiquinone + NADH <=> a ubiquinol + NAD(+) [generic compartment 1]. Genes: NDA1 or NDA2 or NDB1 or NDB2 or NDB3 or NDB4 or NDC1
- 2,5-diamino-6-hydroxy-4-(5-phosphoribosylamino)-pyrimidine + 2 H(+) + H2O <=> alpha-D-ribofuranose 5-phosphate + 2,5,6-triamino-4-hydroxypyrimidine [generic compartment 1]. Genes: PHS1
- camalexin + oxidized [NADPH--hemoprotein reductase] + CO2 + 2 H2O <=> reduced [NADPH--hemoprotein reductase] + (R)-dihydrocamalexate + O2 [generic compartment 1]. Genes: PAD3
- an N-acyl-(4R)-4-hydroxysphinganine + CoA <=> (4R)-hydroxysphinganine + a fatty acyl-CoA [generic compartment 1]. Genes: LAG1 or LAG13
- AH2 + (9Z)-octadecenoyl-CoA + O2 <=> A + (9Z,12Z)-octadecadienoyl-CoA + 2 H2O [generic compartment 1]. Genes: FAD2
- tetracosanoyl-CoA + sphing-4-enine <=> CoA + N-tetracosanoyl-sphing-4-enine + H(+) [generic compartment 1]. Genes: LAG13
- (9Z)-octadecenoyl-CoA + 1-(9Z-octadecenoyl)-sn-glycero-3-phosphocholine <=> CoA + 1,2-di-(9Z-octadecenoyl)-sn-glycero-3-phosphocholine [generic compartment 1]. Genes: LPLAT1 or LPLAT2
- CoA + 1-(9Z)-octadecenoyl-2-(9Z,12Z)-octadecadienoyl-sn-glycero-3-phosphocholine <=> 1-(9Z-octadecenoyl)-sn-glycero-3-phosphocholine + (9Z,12Z)-octadecadienoyl-CoA [generic compartment 1]. Genes: LPLAT1 or LPLAT2
- phytyl phosphate + a ribonucleoside 5'-triphosphate <=> a ribonucleoside 5'-diphosphate + phytyl diphosphate [generic compartment 1]. Genes: AT1G78620
- 1,2,3-tri-(9Z-octadecenoyl)-glycerol + H2O <=> (9Z)-octadecenoate + 1,2-di-(9Z-octadecenoyl)-glycerol + H(+) [generic compartment 1]. Genes: AT3G14360
- 1,2,3-tri-(9Z-octadecenoyl)-glycerol + H2O <=> (9Z)-octadecenoate + di-(9Z)-octadecenoylglycerol [generic compartment 1]. Genes: SDP1
- hexadecanoate + 2-(9Z-octadecenoyl)-sn-glycero-3-phosphocholine + H(+) <=> 1-hexadecanoyl-2-(9Z-octadecenoyl)-sn-glycero-3-phosphocholine + H2O [generic compartment 1]. Genes: AT1G02660 or AT3G62590
- (9Z)-octadecenoate + H(+) + 2-hexadecanoyl-sn-glycero-3-phosphocholine <=> 1-(9Z-octadecenoyl)-2-hexadecanoyl-sn-glycero-3-phosphocholine + H2O [generic compartment 1]. Genes: AT1G02660 or AT3G62590
- AH2 + (9Z)-hexadecenoyl-CoA + O2 <=> (9Z,12Z)-hexadecadienoyl-CoA + A + 2 H2O [generic compartment 1]. Genes: FAD2
- ADP + H(+) + 1-octadecanoyl-2-(5Z,8Z,11Z,14Z-eicosatetraenoyl)-sn-glycero-3-phosphate <=> ATP + 1-octadecanoyl-2-(5Z,8Z,11Z,14Z-eicosatetraenoyl)-sn-glycerol [generic compartment 1]. Genes: DGK2
- ADP + 1,2-di-(9Z-octadecenoyl)-sn-glycero-3-phosphate + H(+) <=> ATP + 1,2-di-(9Z-octadecenoyl)-sn-glycerol [generic compartment 1]. Genes: DGK2
- 1,2,3-tributanoylglycerol + H2O <=> dibutanoylglycerol + butanoate [generic compartment 1]. Genes: LIP1
- hexadecanoate + H(+) + 2-hexadecanoyl-sn-glycero-3-phosphocholine <=> 1,2-dihexadecanoyl-sn-glycero-3-phosphocholine + H2O [generic compartment 1]. Genes: AT2G30550 or PLA-I{gamma}1 or AT1G51440
- 2-(9Z-octadecenoyl)-sn-glycero-3-phosphocholine + H(+) + octadecanoate <=> 1-octadecanoyl-2-(9Z-octadecenoyl)-sn-glycero-3-phosphocholine + H2O [generic compartment 1]. Genes: AT1G02660
- butanoyl-[ACP] + carboxyacetyl-[acyl-carrier protein] <=> 3-oxohexanoyl-[ACP] + holo-[ACP] + CO2 [generic compartment 1]. Genes: AT2G04540
- hexanoyl-[ACP] + carboxyacetyl-[acyl-carrier protein] <=> 3-oxooctanoyl-[ACP] + holo-[ACP] + CO2 [generic compartment 1]. Genes: AT2G04540
- octanoyl-[ACP] + carboxyacetyl-[acyl-carrier protein] <=> 3-oxodecanoyl-[ACP] + holo-[ACP] + CO2 [generic compartment 1]. Genes: AT2G04540
- (3R)-hydroxydecanoyl-[ACP] <=> (2E)-decenoyl-[ACP] + H2O [generic compartment 1]. Genes: AT5G60335
- decanoyl-[ACP] + carboxyacetyl-[acyl-carrier protein] <=> 3-oxododecanoyl-[ACP] + holo-[ACP] + CO2 [generic compartment 1]. Genes: AT2G04540
- 3-oxotetradecanoyl-[ACP] + holo-[ACP] + CO2 <=> Dodecanoyl-[acyl-carrier protein] + carboxyacetyl-[acyl-carrier protein] [generic compartment 1]. Genes: AT2G04540
- tetradecanoyl-[ACP] + carboxyacetyl-[acyl-carrier protein] <=> 3-oxohexadecanoyl-[ACP] + holo-[ACP] + CO2 [generic compartment 1]. Genes: AT2G04540
- (3R)-hydroxyhexadecanoyl-[ACP] <=> (2E)-hexadecenoyl-[ACP] + H2O [generic compartment 1]. Genes: AT5G60335
- hexadecanoyl-[ACP] + carboxyacetyl-[acyl-carrier protein] <=> 3-oxooctadecanoyl-[ACP] + holo-[ACP] + CO2 [generic compartment 1]. Genes: AT2G04540
- 2 Fe(II)-[cytochrome b5] + (9Z)-tetradecenoyl-CoA + O2 <=> 2 Fe(III)-[cytochrome b5] + (9Z,12Z)-tetradecadienoyl-CoA + 2 H2O [generic compartment 1]. Genes: FAD2
- 2 Fe(II)-[cytochrome b5] + (9Z)-pentadecenoyl-CoA + O2 <=> 2 Fe(III)-[cytochrome b5] + (9Z,12Z)-pentadecadienoyl-CoA + 2 H2O [generic compartment 1]. Genes: FAD2
- 2 Fe(II)-[cytochrome b5] + (9Z)-heptadecenoyl-CoA + O2 <=> 2 Fe(III)-[cytochrome b5] + (9Z,12Z)-heptadecadienoyl-CoA + 2 H2O [generic compartment 1]. Genes: FAD2
- 2 Fe(II)-[cytochrome c] + L-ascorbate <=> 2 Fe(III)-[cytochrome c] + L-gulono-1,4-lactone [generic compartment 1]. Genes: GLDH
- a butanoate ester + H2O <=> butanoate + an aliphatic alcohol [generic compartment 1]. Genes: AT3G26430
- hexadecanoate + an aliphatic alcohol <=> hexadecanoate ester + H2O [generic compartment 1]. Genes: AT3G26430
- adenosine(1785)/adenosine(1786) in 18S rRNA + 4 S-adenosyl-L-methionine <=> N(6)-dimethyladenosine(1785)/N(6)-dimethyladenosine(1786) in 18S rRNA + 4 S-adenosyl-L-homocysteine [generic compartment 1]. Genes: DIM1A
- N(6)-dimethyladenosine(1914)/N(6)-dimethyladenosine(1915) in 18S rRNA + 4 S-adenosyl-L-homocysteine <=> adenosine(1914)/adenosine(1915) in 18S rRNA + 4 S-adenosyl-L-methionine [generic compartment 1]. Genes: DIM1B
- a cytidine in 25S rRNA + S-adenosyl-L-methionine <=> a 5-methylcytidine in 25S rRNA + S-adenosyl-L-homocysteine [generic compartment 1]. Genes: OLI2 or AT5G26180
- NADP(+) + 9-ribosyl-trans-zeatin 5'-phosphate + H2O <=> NADPH + H(+) + N(6)-(dimethylallyl)adenosine 5'-phosphate + O2 [generic compartment 1]. Genes: CYP735A1 or CYP735A2
- NADP(+) + 9-ribosyl-trans-zeatin 5'-diphosphate + H2O <=> NADPH + H(+) + N(6)-(dimethylallyl)adenosine 5'-diphosphate + O2 [generic compartment 1]. Genes: CYP735A1 or CYP735A2
- NADP(+) + 9-ribosyl-trans-zeatin 5'-triphosphate + H2O <=> NADPH + H(+) + N(6)-(dimethylallyl)adenosine 5'-triphosphate + O2 [generic compartment 1]. Genes: CYP735A1 or CYP735A2
- dioctanoylglycerol + octanoate <=> 1,2,3-trioctanoylglycerol + H2O [generic compartment 1]. Genes: LIP1
- a uridine in RNA <=> a pseudouridine in RNA [generic compartment 1]. Genes: NAP57 or AT1G56345 or AT1G76050 or AT1G78910 or AT3G19440 or AT3G52260 or AT4G21770 or AT5G51140
- a fatty acid + acyl-3-O-[alpha-D-galactosyl-(1->6)-beta-D-galactosyl]-sn-glycerol <=> a 1,2-diacyl-3-O-[alpha-D-galactosyl-(1->6)-beta-D-galactosyl]-sn-glycerol + H2O [generic compartment 1]. Genes: DGL or AT2G30550 or AT2G31690 or PLA-I{gamma}1 or AT1G51440
- UDP + H(+) + 1,2-di-(9Z-octadecenoyl)-3-beta-D-galactosyl-sn-glycerol <=> UDP-alpha-D-galactose + 1,2-di-(9Z-octadecenoyl)-sn-glycerol [generic compartment 1]. Genes: MGD2 or MGD1 or MGDC
- UDP + 1,2-di-(9Z,12Z-octadecadienoyl)-3-beta-D-galactosyl-sn-glycerol + H(+) <=> UDP-alpha-D-galactose + 1,2-di-(9Z,12Z-octadecadienoyl)-sn-glycerol [generic compartment 1]. Genes: MGD2 or MGD1 or MGDC
- AH2 + a 2,3-dehydroacyl-CoA <=> A + a 2,3-saturated acyl-CoA [generic compartment 1]. Genes: IBR3
- a ribonucleotide in rRNA + S-adenosyl-L-methionine <=> a 2'-O-methylribonucleotide in rRNA + S-adenosyl-L-homocysteine [generic compartment 1]. Genes: FIB1 or FIB2
- NADH + 2-trans-(+)-abscisic aldehyde + H(+) <=> NAD(+) + 2-trans,4-trans-xanthoxin [generic compartment 1]. Genes: ABA2
- UDP + a 6-sulfo-alpha-D-quinovosyldiacylglycerol <=> a 1,2-diacyl-sn-glycerol + UDP-alpha-D-6-sulfoquinovose [generic compartment 1]. Genes: SQD2
- L-glutaminyl-[histone H2A] + S-adenosyl-L-methionine <=> N(5)-methyl-L-glutaminyl-[histone H2A] + S-adenosyl-L-homocysteine [generic compartment 1]. Genes: FIB1 or FIB2 or AT5G52490
- a cytidine in 18S rRNA + acetyl-CoA + ATP + H2O <=> an N(4)-acetylcytidine in 18S rRNA + ADP + CoA + phosphate [generic compartment 1]. Genes: AT1G10490 or AT3G57940
- NADH + H(+) + salicylate + O2 <=> NAD(+) + 2,3-dihydroxybenzoate + H2O [generic compartment 1]. Genes: AT4G10500 or AT4G10490 or DMR6
- a cytidine in tRNA + acetyl-CoA + ATP + H2O <=> an N(4)-acetylcytidine in tRNA + ADP + CoA + phosphate [generic compartment 1]. Genes: AT1G10490 or AT3G57940
- N(6),N(6),N(6)-trimethyl-L-lysyl-[protein] + 3 S-adenosyl-L-homocysteine <=> L-lysyl-[protein] + 3 S-adenosyl-L-methionine [generic compartment 1]. Genes: ATX1
- hexadecanoyl-[ACP] + 2 NADPH <=> holo-[ACP] + 2 NADP(+) + hexadecan-1-ol [generic compartment 1]. Genes: MS2 or FAR6
- 4-O-(ADP-D-ribosyl)-L-aspartyl-[protein] + nicotinamide <=> L-aspartyl-[protein] + NAD(+) [generic compartment 1]. Genes: PARP1 or PARP2 or AT5G22470
- D-xylulose 5-phosphate + phosphate <=> D-xylulose 1,5-bisphosphate + H2O [generic compartment 1]. Genes: AT3G48420
- a uridine in tRNA <=> a pseudouridine in tRNA [generic compartment 1]. Genes: AT2G30320
- diphosphate + AMP + OPC8-CoA <=> CoA + ATP + (1S,2S)-OPC-8 [generic compartment 1]. Genes: OPCL1
- diphosphate + AMP + (10Z,15Z)-12-oxophytodienoyl-CoA <=> CoA + (9S,13S,15Z)-12-oxophyto-10,15-dienoate + ATP [generic compartment 1]. Genes: OPCL1 or AT5G63380
- diphosphate + AMP + OPC-6-CoA <=> CoA + ATP + OPC-6 [generic compartment 1]. Genes: AT4G05160 or AT1G20500 or OPCL1
- diphosphate + AMP + dinor-OPDA-CoA <=> CoA + ATP + dinor-OPDA [generic compartment 1]. Genes: OPCL1
- NADP(+) + L-isoleucine-12-hydroxyjasmonate + H2O <=> NADPH + H(+) + O2 + a jasmonyl-L-isoleucinate [generic compartment 1]. Genes: CYP94B3
- a 1,2-diacyl-sn-glycero-3-phospho-(1D-myo-inositol 4-phosphate) + H2O <=> a 1,2-diacyl-sn-glycero-3-phospho-(1D-myo-inositol) + phosphate [generic compartment 1]. Genes: ATSAC1
- (9Z)-octadecenoyl-CoA + sn-glycerol 3-phosphocholine <=> CoA + (9Z-octadecenoyl)-sn-glycero-3-phosphocholine [generic compartment 1]. Genes: AT5G35460
- UDP + an anthocyanin 5-O-beta-D-glucoside <=> UDP-alpha-D-glucose + a 5-hydroxy anthocyanidin [generic compartment 1]. Genes: AT4G14090
- (9Z,12Z,15Z)-octadecatrienoyl-CoA + 1-(9Z-octadecenoyl)-sn-glycero-3-phosphocholine <=> CoA + 1-(9Z-octadecaenoyl)-2-(9Z,12Z,15Z-octadecatrienoyl)-sn-glycero-3-phosphocholine [generic compartment 1]. Genes: LPLAT1 or LPLAT2
- 1,2-di-(9Z-octadecenoyl)-sn-glycero-3-phosphocholine + 1,2 ditetradecanoylglycerol <=> 1,2-di-(9Z-octadecenoyl)-sn-glycerol + 1,2-ditetradecanoyl-sn-glycero-3-phosphocholine [generic compartment 1]. Genes: ROD1
- 2-(9Z-octadecenoyl)-sn-glycero-3-phosphocholine + (9Z)-octadecenoate + H(+) <=> 1,2-di-(9Z-octadecenoyl)-sn-glycero-3-phosphocholine + H2O [generic compartment 1]. Genes: AT1G02660
- (9Z)-octadecenoyl-CoA + 1,2-dihexanoyl-sn-glycerol <=> CoA + 1,2-dihexanoyl-3-(9Z-octadecenoyl)-sn-glycerol [generic compartment 1]. Genes: DGAT2
- 1-octadecanoyl-2-(9Z,12Z)-octadecadienoyl-sn-glycero-3-phosphocholine + H2O <=> 2-(9Z,12Z-octadecadienoyl)-sn-glycero-3-phosphocholine + H(+) + octadecanoate [generic compartment 1]. Genes: AT1G02660
- (9Z,12Z)-octadecadienoate + 2-(9Z,12Z-octadecadienoyl)-sn-glycero-3-phosphocholine + H(+) <=> 1,2-di-(9Z,12Z-octadecadienoyl)-sn-glycero-3-phosphocholine + H2O [generic compartment 1]. Genes: AT1G02660
- an acyl-3-O-(beta-D-galactosyl)-sn-glycerol + a fatty acid <=> a 1,2-diacyl-3-O-(beta-D-galactosyl)-sn-glycerol + H2O [generic compartment 1]. Genes: AT2G30550 or AT2G31690 or PLA-I{gamma}1 or AT1G51440
- spermidine + H2O2 + 3-aminopropanal <=> thermospermine + O2 + H2O [generic compartment 1]. Genes: PAO1 or PAO3 or PAO5
- reduced [NADPH--hemoprotein reductase] + xanthotoxin + O2 <=> oxidized [NADPH--hemoprotein reductase] + 5-hydroxyxanthotoxin + H2O [generic compartment 1]. Genes: CYP82C4 or CYP82C2
- NADP(+) + a jasmonate <=> NADPH + H(+) + a 4,5-didehydrojasmonate [generic compartment 1]. Genes: OPR2
- L-glutamyl-[protein] + NAD(+) <=> 5-O-(ADP-D-ribosyl)-L-glutamyl-[protein] + nicotinamide [generic compartment 1]. Genes: PARP1 or PARP2 or AT5G22470
- N(omega)-methyl-L-arginyl-[protein] + formaldehyde + CO2 + succinate <=> N(omega),N(omega)-dimethyl-L-arginyl-[protein] + 2-oxoglutarate + O2 [generic compartment 1]. Genes: AT5G63080 or AT5G06550
- a 1-acyl-sn-glycero-3-phosphocholine + CoA <=> sn-glycerol 3-phosphocholine + an acyl-CoA [generic compartment 1]. Genes: AT5G35460
- malonyl-CoA + a flavonol 7-O-beta-D-glucoside <=> CoA + a flavonol 7-O-(6-O-malonyl-beta-D-glucoside) [generic compartment 1]. Genes: PMAT1 or PMAT2
- hexanoate + H(+) + H2O2 <=> O2 + hexanal + H2O [generic compartment 1]. Genes: AO4
- H(+) + H2O2 + vanillate <=> O2 + vanillin + H2O [generic compartment 1]. Genes: AO4
- malonaldehyde + O2 + H2O <=> 3-oxopropanoate + H(+) + H2O2 [generic compartment 1]. Genes: AO4
- H(+) + acrylate + H2O2 <=> acrolein + O2 + H2O [generic compartment 1]. Genes: AO4
- (E)-4-hydroxynon-2-enal + O2 + H2O <=> H(+) + H2O2 + (E)-4-hydroxynon-2-enoate [generic compartment 1]. Genes: AO4
- H(+) + indole-3-carboxylate + H2O2 <=> O2 + indole-3-carbaldehyde + H2O [generic compartment 1]. Genes: AO4
- propanoate + H(+) + H2O2 <=> O2 + propanal + H2O [generic compartment 1]. Genes: AO4
- dodecanal + O2 + H2O <=> H(+) + dodecanoate + H2O2 [generic compartment 1]. Genes: AO4
- salicylaldehyde + O2 + H2O <=> H(+) + salicylate + H2O2 [generic compartment 1]. Genes: AO4
- (-)-dehydrodiconiferyl alcohol + NADPH + H(+) <=> NADP(+) + (S)-isodihydrodehydrodiconiferyl alcohol [generic compartment 1]. Genes: AT4G39230
- (+)-dehydrodiconiferyl alcohol + NADPH + H(+) <=> NADP(+) + (R)-isodihydrodehydrodiconiferyl alcohol [generic compartment 1]. Genes: AT4G39230
- NADP(+) + (S)-tetrahydrodehydrodiconiferyl alcohol <=> NADPH + H(+) + (2R,3S)-dihydrodehydrodiconiferyl alcohol [generic compartment 1]. Genes: AT4G39230
- NADP(+) + (R)-tetrahydrodehydrodiconiferyl alcohol <=> NADPH + H(+) + (2S,3R)-dihydrodehydrodiconiferyl alcohol [generic compartment 1]. Genes: AT4G39230
- diphosphate + AMP + H(+) + (indol-3-yl)butanoyl-L-glutamine <=> ATP + (indol-3-yl)butanoate + L-glutamine [generic compartment 1]. Genes: AT5G13370
- diphosphate + AMP + H(+) + 4-(2,4-dichlorophenoxy)butanoyl-L-glutamine <=> ATP + 4-(2,4-dichlorophenoxy)butanoate + L-glutamine [generic compartment 1]. Genes: AT5G13370
- diphosphate + AMP + H(+) + (indol-3-yl)butanoyl-L-cysteine <=> ATP + (indol-3-yl)butanoate + L-cysteine [generic compartment 1]. Genes: AT5G13370
- N(6),N(6)-dimethyl-L-lysyl(9)-[histone H3] + 2-oxoglutarate + O2 <=> N(6)-methyl-L-lysyl(9)-[histone H3] + formaldehyde + CO2 + succinate [generic compartment 1]. Genes: IBM1 or AT4G00990
- N(6)-methyl-L-lysyl(9)-[histone H3] + 2-oxoglutarate + O2 <=> L-lysyl(9)-[histone H3] + formaldehyde + CO2 + succinate [generic compartment 1]. Genes: IBM1 or AT4G00990
- N(6),N(6),N(6)-trimethyl-L-lysyl(4)-[histone H3] + 2-oxoglutarate + O2 <=> N(6),N(6)-dimethyl-L-lysyl(4)-[histone H3] + formaldehyde + CO2 + succinate [generic compartment 1]. Genes: JMJ14 or MEE27 or PKDM7D or AT1G63490 or JMJ18
- N(6),N(6)-dimethyl-L-lysyl(4)-[histone H3] + 2-oxoglutarate + O2 <=> N(6)-methyl-L-lysyl(4)-[histone H3] + formaldehyde + CO2 + succinate [generic compartment 1]. Genes: JMJ14 or PKDM7D or AT1G63490 or JMJ18
- N(6)-methyl-L-lysyl(4)-[histone H3] + 2-oxoglutarate + O2 <=> L-lysyl(4)-[histone H3] + formaldehyde + CO2 + succinate [generic compartment 1]. Genes: JMJ14 or PKDM7D or AT1G63490
- N(6),N(6),N(6)-trimethyl-L-lysyl(27)-[histone H3] + 2-oxoglutarate + O2 <=> N(6),N(6)-dimethyl-L-lysyl(27)-[histone H3] + formaldehyde + CO2 + succinate [generic compartment 1]. Genes: ELF6 or AT5G46910 or AT3G45880 or REF6
- N(6),N(6)-dimethyl-L-lysyl(27)-[histone H3] + 2-oxoglutarate + O2 <=> N(6)-methyl-L-lysyl(27)-[histone H3] + formaldehyde + CO2 + succinate [generic compartment 1]. Genes: ELF6 or AT3G45880 or REF6
- N(6),N(6)-dimethyl-L-lysyl(9)-[histone H3] + S-adenosyl-L-homocysteine <=> N(6)-methyl-L-lysyl(9)-[histone H3] + S-adenosyl-L-methionine [generic compartment 1]. Genes: SUVH4 or SUVH5 or SUVH6 or SUVH7 or SDG21 or SUVR4
- N(6)-methyl-L-lysyl(36)-[histone H3] + S-adenosyl-L-methionine <=> N(6),N(6)-dimethyl-L-lysyl(36)-[histone H3] + S-adenosyl-L-homocysteine [generic compartment 1]. Genes: EFS
- N(6),N(6),N(6)-trimethyl-L-lysyl(36)-[histone H3] + S-adenosyl-L-homocysteine <=> N(6),N(6)-dimethyl-L-lysyl(36)-[histone H3] + S-adenosyl-L-methionine [generic compartment 1]. Genes: EFS
- AH2 + O2 + gluconapin <=> progoitrin + A + H2O [generic compartment 1]. Genes: AT2G25450
- a 5'-end NAD(+)-phospho-ribonucleoside in mRNA + H2O <=> a 5'-end phospho-adenosine-phospho-ribonucleoside in mRNA + beta-nicotinamide D-ribonucleotide [generic compartment 1]. Genes: NUDX19
- a 5'-end phospho-ribonucleoside in mRNA + NAD(+) <=> a 5'-end NAD(+)-phospho-ribonucleoside in mRNA + H2O [generic compartment 1]. Genes: AT4G17620
- UDP + H(+) + quercetin 3,7-bis-O-alpha-L-rhamnoside <=> UDP-beta-L-rhamnose + quercitrin [generic compartment 1]. Genes: AT1G06000
- quercetin 3-O-beta-D-glucoside-7-O-alpha-L-rhamnoside + UDP + H(+) <=> UDP-beta-L-rhamnose + quercetin 3-O-beta-D-glucoside [generic compartment 1]. Genes: AT1G06000
- a cytidine in rRNA + S-adenosyl-L-methionine <=> a 5-methylcytidine in rRNA + S-adenosyl-L-homocysteine [generic compartment 1]. Genes: AT4G26600 or AT1G06560
- CoA + a monoacyl-sn-glycero-3-phosphoethanolamine <=> sn-glycero-3-phosphoethanolamine + an acyl-CoA [generic compartment 1]. Genes: AT5G35460
- peroxynitrite <=> nitrate [generic compartment 1]. Genes: AT1G79260
- a 1,2-diacyl-sn-glycero-3-phospho-(1D-myo-inositol-3-phosphate) + phosphate <=> a 1,2-diacyl-sn-glycero-3-phospho-(1D-myo-inositol-3,5-bisphosphate) + H2O [generic compartment 1]. Genes: ATSAC1 or AT3G14205 or AT3G43220 or AT5G20840 or AT1G17340
- 3 2-oxoglutarate + gibberellin A12 + 3 O2 <=> 3 CO2 + H(+) + 3 succinate + gibberellin A25 + H2O [generic compartment 1]. Genes: GA20OX3 or GA20OX2
- gibberellin A9 + 3 CO2 + 2 succinate + 2 H2O <=> 2 2-oxoglutarate + H(+) + gibberellin A12 + 3 O2 [generic compartment 1]. Genes: GA20OX3 or GA20OX1 or GA20OX2 or GA20OX4 or GA20OX5
- gibberellin A20 + 3 CO2 + 2 succinate + 2 H2O <=> 2 2-oxoglutarate + H(+) + gibberellin A53 + 3 O2 [generic compartment 1]. Genes: GA20OX3 or GA20OX4 or GA20OX5
- octadecanoyl-CoA + (4R)-hydroxysphinganine <=> CoA + N-octadecanoyl-(4R)-hydroxysphinganine + H(+) [generic compartment 1]. Genes: LAG13
- hexadecanoyl-CoA + (4R)-hydroxysphinganine <=> CoA + H(+) + N-hexadecanoyl-(4R)-hydroxysphinganine [generic compartment 1]. Genes: LAG13
- 1-naphthaleneacetate + NH4(+) <=> 1-naphthaleneacetamide + H2O [generic compartment 1]. Genes: AMI1
- UDP + an alpha-D-glucuronosyl-(1<->6)-1D-myo-inositol-1-phospho-N-[(R)-2-hydroxy-very-long-chain fatty acyl]-(R)-4-hydroxysphingoid base <=> UDP-alpha-D-glucuronate + a 1D-myo-inositol-1-phospho-N-[(R)-2-hydroxy-very-long-chain fatty acyl]-(R)-4-hydroxysphingoid base [generic compartment 1]. Genes: PGSIP6
- N-eicosanoyl-(4R)-hydroxysphinganine + CoA + H(+) <=> eicosanoyl-CoA + (4R)-hydroxysphinganine [generic compartment 1]. Genes: LAG13
- N-docosanoyl-(4R)-hydroxysphinganine + CoA + H(+) <=> (4R)-hydroxysphinganine + docosanoyl-CoA [generic compartment 1]. Genes: LAG13
- hexadecanoyl-CoA + sphinga-(4E,8E)-dienine <=> N-hexadecanoylsphinga-(4E,8E)-dienine + CoA + H(+) [generic compartment 1]. Genes: LOH2
- hexadecanoyl-CoA + sphinga-(4E,8Z)-dienine <=> N-hexadecanoylsphinga-(4E,8Z)-dienine + CoA + H(+) [generic compartment 1]. Genes: LOH2
- tetracosanoyl-CoA + sphinga-(4E,8Z)-dienine <=> N-tetracosanoylsphinga-(4E,8Z)-dienine + CoA + H(+) [generic compartment 1]. Genes: LAG13
- tetracosanoyl-CoA + a sphingoid base <=> an N-tetracosanoyl-sphingoid base + CoA [generic compartment 1]. Genes: LAG13
- tetracosanoyl-CoA + sphinga-(4E,8E)-dienine <=> N-tetracosanoylsphinga-(4E,8E)-dienine + CoA + H(+) [generic compartment 1]. Genes: LAG13
- tetracosanoyl-CoA + (4R)-hydroxysphing-(8Z)-enine <=> N-tetracosanoyl-(4R)-hydroxysphing-(8Z)-enine + CoA + H(+) [generic compartment 1]. Genes: LAG13
- tetracosanoyl-CoA + (4R)-hydroxysphing-(8E)-enine <=> N-tetracosanoyl-(4R)-hydroxysphing-(8E)-enine + CoA + H(+) [generic compartment 1]. Genes: LAG13
- diphosphate + AMP + 4-methylpentanoyl-CoA <=> CoA + ATP + 4-methylpentanoate [generic compartment 1]. Genes: AAE1 or AT2G17650
- diphosphate + AMP + 3-methylpentanoyl-CoA <=> CoA + ATP + 3-methylpentanoate [generic compartment 1]. Genes: AT2G17650
- 2-oxoglutarate + jasmonate + O2 <=> (1R,2R)-12-hydroxyjasmonate + CO2 + succinate [generic compartment 1]. Genes: AT3G11180 or AT5G05600 or JRG21 or AT2G38240
- citral + O2 + H2O <=> 3,7-dimethylocta-2,6-dienoate + H(+) + H2O2 [generic compartment 1]. Genes: AO4
- hexadecanoyl-CoA + sphing-4-enine <=> CoA + N-hexadecanoylsphing-4-enine + H(+) [generic compartment 1]. Genes: LOH2
- 5,6-diaminouracil + alpha-D-ribofuranose 5-phosphate <=> 5-amino-6-(5-phospho-D-ribosylamino)uracil + 2 H(+) + H2O [generic compartment 1]. Genes: PHS1
- UDP + 1-O-[(E)-caffeoyl]-beta-D-glucose <=> UDP-alpha-D-glucose + (E)-caffeate [generic compartment 1]. Genes: UGT84A1 or UGT84A3 or UGT84A4
- reduced [NADPH--hemoprotein reductase] + O2 + primary fluorescent chlorophyll catabolite <=> oxidized [NADPH--hemoprotein reductase] + primary fluorescent dioxobilin-type chlorophyll catabolite + formate [generic compartment 1]. Genes: CYP89A9
- primary fluorescent dioxobilin-type chlorophyll catabolite + H2O <=> O13(4)-desmethyl pFDCC + H(+) + methanol [generic compartment 1]. Genes: MES16
- acetate + serotonin <=> N-acetylserotonin + H2O [generic compartment 1]. Genes: HDA14
- acetate + tyramine <=> N-acetyltyramine + H2O [generic compartment 1]. Genes: HDA14
- acetate + tryptamine <=> N-acetyltryptamine + H2O [generic compartment 1]. Genes: HDA14
- a 1,2-diacyl-sn-glycero-3-phosphoethanolamine + [protein]-C-terminal L-amino acid-glycine <=> [protein]-C-terminal L-amino acid-glycyl-phosphatidylethanolamide + H2O [generic compartment 1]. Genes: AT2G44140 or AT3G59950
- NADP(+) + 2 reduced [2Fe-2S]-[protein] <=> NADPH + 2 oxidized [2Fe-2S]-[protein] [generic compartment 1]. Genes: AT3G02280
- an acyl-3-O-(beta-D-galactosyl)-sn-glycerol + a triacylglycerol <=> a 1,2-diacylglycerol + a 1,2-diacyl-3-O-(beta-D-galactosyl)-sn-glycerol [generic compartment 1]. Genes: PES1 or PES2
- CoA + a triacylglycerol <=> a fatty acyl-CoA + a 1,2-diacylglycerol [generic compartment 1]. Genes: PES1 or PES2
- a fatty acyl-[ACP] + a 1,2-diacylglycerol <=> holo-[ACP] + a triacylglycerol [generic compartment 1]. Genes: PES1 or PES2
- tetradecanoyl-CoA + phytol <=> tetradecanoate phytyl ester + CoA [generic compartment 1]. Genes: PES1 or PES2
- CoA + a triacylglycerol <=> a fatty acyl-CoA + a 1,3-diacylglycerol [generic compartment 1]. Genes: PES1 or PES2
- dodecanoyl-CoA + phytol <=> dodecanoate phytyl ester + CoA [generic compartment 1]. Genes: PES1 or PES2
- decanoyl-CoA + phytol <=> decanoate phytyl ester + CoA [generic compartment 1]. Genes: PES1 or PES2
- tetradecanoyl-CoA + 1,2-dihexanoylglycerol <=> 1,2-dihexanoyl-3-tetradecanoylglycerol + CoA [generic compartment 1]. Genes: PES1 or PES2
- hexadecanoyl-CoA + 1,2-dihexanoylglycerol <=> 1,2-dihexanoyl-3-hexadecanoylglycerol + CoA [generic compartment 1]. Genes: PES1 or PES2
- octadecanoyl-CoA + 1,2-dihexanoylglycerol <=> 1,2-dihexanoyl-3-octadecanoylglycerol + CoA [generic compartment 1]. Genes: PES1 or PES2
- 1,2-dihexanoylglycerol + (7Z,10Z,13Z)-hexadecatrienoyl-CoA <=> 1,2-dihexanoyl-3-(7Z,10Z,13Z-hexadecatrienoyl)-glycerol + CoA [generic compartment 1]. Genes: PES1 or PES2
- (9Z)-octadecenoyl-CoA + 1,2-dihexanoylglycerol <=> 1,2-dihexanoyl-3-(9Z-octadecenoyl)-glycerol + CoA [generic compartment 1]. Genes: PES1 or PES2
- (9Z,12Z,15Z)-octadecatrienoyl-CoA + 1,2-dihexanoylglycerol <=> 1,2-dihexanoyl-3-(9Z,12Z,15Z-octadecatrienoyl)-glycerol + CoA [generic compartment 1]. Genes: PES1 or PES2
- (7Z,10Z,13Z)-hexadecatrienoate phytyl ester + CoA <=> phytol + (7Z,10Z,13Z)-hexadecatrienoyl-CoA [generic compartment 1]. Genes: PES1 or PES2
- (R)-pantothenate + phosphate <=> (R)-4'-phosphopantothenate + H2O [generic compartment 1]. Genes: PANK2
- (R)-4'-phosphopantetheine sulfonate + H2O <=> (R)-pantetheine sulfonate + phosphate [generic compartment 1]. Genes: PANK2
- 2-oxosuccinamate + L-serine <=> L-asparagine + 3-hydroxypyruvate [generic compartment 1]. Genes: AGT
- O-phospho-L-seryl-[protein] + alpha-D-glucose 1-phosphate <=> L-seryl-[protein] + alpha-D-glucose 1,6-bisphosphate [generic compartment 1]. Genes: PGM3 or PGM2 or PGM
- O-phospho-L-seryl-[protein] + alpha-D-glucose 6-phosphate <=> L-seryl-[protein] + alpha-D-glucose 1,6-bisphosphate [generic compartment 1]. Genes: PGM3 or PGM2 or PGM
- 2-oxododecanoate + H2O2 <=> 2-hydroxydodecanoate + O2 [generic compartment 1]. Genes: HAOX1
- (2R)-hydroxy-4-methylpentanoate + O2 <=> 4-methyl-2-oxopentanoate + H2O2 [generic compartment 1]. Genes: HAOX2
- reduced [NADPH--hemoprotein reductase] + campestanol + O2 <=> oxidized [NADPH--hemoprotein reductase] + 6-deoxycathasterone + H2O [generic compartment 1]. Genes: DWF4
- reduced [NADPH--hemoprotein reductase] + campesterol + O2 <=> oxidized [NADPH--hemoprotein reductase] + (22S)-22-hydroxycampesterol + H2O [generic compartment 1]. Genes: DWF4
- reduced [NADPH--hemoprotein reductase] + cholesterol + O2 <=> oxidized [NADPH--hemoprotein reductase] + (22S)-22-hydroxycholesterol + H2O [generic compartment 1]. Genes: DWF4
- a uridine in mRNA + NADH <=> NAD(+) + a 5,6-dihydrouridine in mRNA [generic compartment 1]. Genes: AT4G38890
- a uridine in mRNA + NADPH <=> NADP(+) + a 5,6-dihydrouridine in mRNA [generic compartment 1]. Genes: AT4G38890
- reduced [NADPH--hemoprotein reductase] + cholestanol + O2 <=> oxidized [NADPH--hemoprotein reductase] + (22S)-22-hydroxycholestanol + H2O [generic compartment 1]. Genes: DWF4
- reduced [NADPH--hemoprotein reductase] + 6-deoxocastasterone + O2 <=> oxidized [NADPH--hemoprotein reductase] + 6alpha-hydroxycastasterone + H2O [generic compartment 1]. Genes: BR6OX1 or BR6OX2
- reduced [NADPH--hemoprotein reductase] + 6alpha-hydroxycastasterone + O2 <=> oxidized [NADPH--hemoprotein reductase] + castasterone + 2 H2O [generic compartment 1]. Genes: BR6OX1 or BR6OX2
- reduced [NADPH--hemoprotein reductase] + 6-deoxotyphasterol + O2 <=> oxidized [NADPH--hemoprotein reductase] + 6alpha-hydroxytyphasterol + H2O [generic compartment 1]. Genes: BR6OX1 or BR6OX2
- reduced [NADPH--hemoprotein reductase] + 6alpha-hydroxytyphasterol + O2 <=> oxidized [NADPH--hemoprotein reductase] + typhasterol + 2 H2O [generic compartment 1]. Genes: BR6OX1 or BR6OX2
- reduced [NADPH--hemoprotein reductase] + 3-dehydro-6-deoxoteasterone + O2 <=> oxidized [NADPH--hemoprotein reductase] + 3-dehydro-6alpha-hydroxyteasterone + H2O [generic compartment 1]. Genes: BR6OX1 or BR6OX2
- reduced [NADPH--hemoprotein reductase] + 3-dehydro-6alpha-hydroxyteasterone + O2 <=> oxidized [NADPH--hemoprotein reductase] + 3-dehydroteasterone + 2 H2O [generic compartment 1]. Genes: BR6OX1 or BR6OX2
- reduced [NADPH--hemoprotein reductase] + 6-deoxoteasterone + O2 <=> oxidized [NADPH--hemoprotein reductase] + 6alpha-hydroxyteasterone + H2O [generic compartment 1]. Genes: BR6OX1 or BR6OX2
- reduced [NADPH--hemoprotein reductase] + 6alpha-hydroxytyphasterol + O2 <=> oxidized [NADPH--hemoprotein reductase] + teasterone + 2 H2O [generic compartment 1]. Genes: BR6OX1 or BR6OX2
- reduced [NADPH--hemoprotein reductase] + 6-deoxycathasterone + O2 <=> oxidized [NADPH--hemoprotein reductase] + (22S,24R)-22-hydroxy-5alpha-ergostan-3-one + 2 H2O [generic compartment 1]. Genes: CPD
- reduced [NADPH--hemoprotein reductase] + (22R,23R)-22,23-dihydroxycampesterol + O2 <=> oxidized [NADPH--hemoprotein reductase] + (22R,23R)-22,23-dihydroxycampest-4-en-3-one + 2 H2O [generic compartment 1]. Genes: CPD
- reduced [NADPH--hemoprotein reductase] + 6-oxocampestanol + O2 <=> oxidized [NADPH--hemoprotein reductase] + cathasterone + H2O [generic compartment 1]. Genes: DWF4
- reduced [NADPH--hemoprotein reductase] + sitosterol + O2 <=> oxidized [NADPH--hemoprotein reductase] + (22S)-22-hydroxysitosterol + H2O [generic compartment 1]. Genes: DWF4
- 2 reduced [NADPH--hemoprotein reductase] + 6-deoxo-28-norteasterone + 2 O2 <=> 2 oxidized [NADPH--hemoprotein reductase] + 28-norteasterone + 3 H2O [generic compartment 1]. Genes: BR6OX2
- reduced [NADPH--hemoprotein reductase] + 6-deoxo-28-norteasterone + O2 <=> oxidized [NADPH--hemoprotein reductase] + 6alpha-hydroxy-28-norteasterone + H2O [generic compartment 1]. Genes: BR6OX2
- reduced [NADPH--hemoprotein reductase] + 6alpha-hydroxy-28-norteasterone + O2 <=> oxidized [NADPH--hemoprotein reductase] + 28-norteasterone + 2 H2O [generic compartment 1]. Genes: BR6OX2
- 2 reduced [NADPH--hemoprotein reductase] + 3-dehydro-6-deoxo-28-norteasterone + 2 O2 <=> 2 oxidized [NADPH--hemoprotein reductase] + 6-dehydro-28-norteasterone + 3 H2O [generic compartment 1]. Genes: BR6OX2
- reduced [NADPH--hemoprotein reductase] + 3-dehydro-6-deoxo-28-norteasterone + O2 <=> oxidized [NADPH--hemoprotein reductase] + 3-dehydro-6alpha-hydroxy-28-norteasterone + H2O [generic compartment 1]. Genes: BR6OX2
- reduced [NADPH--hemoprotein reductase] + 3-dehydro-6alpha-hydroxy-28-norteasterone + O2 <=> oxidized [NADPH--hemoprotein reductase] + 6-dehydro-28-norteasterone + 2 H2O [generic compartment 1]. Genes: BR6OX2
- 2 reduced [NADPH--hemoprotein reductase] + 6-deoxo-28-nortyphasterol + 2 O2 <=> 2 oxidized [NADPH--hemoprotein reductase] + 28-nortyphasterol + 3 H2O [generic compartment 1]. Genes: BR6OX2
- reduced [NADPH--hemoprotein reductase] + 6-deoxo-28-nortyphasterol + O2 <=> oxidized [NADPH--hemoprotein reductase] + 6alpha-hydroxy-28-nortyphasterol + H2O [generic compartment 1]. Genes: BR6OX2
- reduced [NADPH--hemoprotein reductase] + 6alpha-hydroxy-28-nortyphasterol + O2 <=> oxidized [NADPH--hemoprotein reductase] + 28-nortyphasterol + 2 H2O [generic compartment 1]. Genes: BR6OX2
- 2 reduced [NADPH--hemoprotein reductase] + 6-deoxo-28-norcastasterone + 2 O2 <=> 2 oxidized [NADPH--hemoprotein reductase] + 28-norcastasterone + 3 H2O [generic compartment 1]. Genes: BR6OX2
- reduced [NADPH--hemoprotein reductase] + 6-deoxo-28-norcastasterone + O2 <=> oxidized [NADPH--hemoprotein reductase] + 6alpha-hydroxy-28-norcastasterone + H2O [generic compartment 1]. Genes: BR6OX2
- reduced [NADPH--hemoprotein reductase] + 6alpha-hydroxy-28-norcastasterone + O2 <=> oxidized [NADPH--hemoprotein reductase] + 28-norcastasterone + 2 H2O [generic compartment 1]. Genes: BR6OX2
- diphosphate + (E)-4-coumaroyl-AMP <=> ATP + (E)-4-coumarate + H(+) [generic compartment 1]. Genes: 4CL1 or 4CL2 or 4CL3 or 4CL4 or ACOS5 or AT1G20480 or AT1G20490 or AT4G19010 or 4CLL8
- CoA + (E)-4-coumaroyl-AMP <=> (E)-4-coumaroyl-CoA + AMP + H(+) [generic compartment 1]. Genes: 4CL1 or 4CL2 or 4CL3 or 4CL4 or ACOS5 or AT1G20480 or AT1G20490 or AT4G19010 or 4CLL8
- diphosphate + (E)-caffeoyl-AMP <=> ATP + (E)-caffeate + H(+) [generic compartment 1]. Genes: 4CL1 or 4CL2 or 4CL3 or 4CL4 or AT4G19010
- CoA + (E)-caffeoyl-AMP <=> AMP + (E)-caffeoyl-CoA + H(+) [generic compartment 1]. Genes: 4CL1 or 4CL2 or 4CL3 or 4CL4 or AT4G19010
- diphosphate + (E)-feruloyl-AMP <=> ATP + H(+) + (E)-ferulate [generic compartment 1]. Genes: 4CL1 or 4CL3 or 4CL4 or AT4G19010
- CoA + (E)-feruloyl-AMP <=> AMP + (E)-feruloyl-CoA + H(+) [generic compartment 1]. Genes: 4CL1 or 4CL3 or 4CL4 or AT4G19010
- diphosphate + (E)-sinapoyl-AMP <=> ATP + H(+) + (E)-sinapate [generic compartment 1]. Genes: 4CL4
- CoA + (E)-sinapoyl-AMP <=> AMP + H(+) + (E)-sinapoyl-CoA [generic compartment 1]. Genes: 4CL4
- malonyl-CoA + anthocyanin A6 <=> CoA + anthocyanin A8 [generic compartment 1]. Genes: 5MAT
- malonyl-CoA + anthocyanin A10 <=> CoA + anthocyanin A11 [generic compartment 1]. Genes: 5MAT
- malonyl-CoA + anthocyanin A7 <=> CoA + anthocyanin A9 [generic compartment 1]. Genes: 5MAT
- 4 oxidized [2Fe-2S]-[ferredoxin] + protochlorophyllide b + 3 H2O <=> 4 reduced [2Fe-2S]-[ferredoxin] + 2 O2 + protochlorophyllide a [generic compartment 1]. Genes: ACD1-LIKE
- acetyl-CoA + N-terminal L-methionyl-[protein] <=> CoA + N-terminal N(alpha)-acetyl-L-methionyl-[protein] [generic compartment 1]. Genes: NSI or AT2G39000 or AT1G24040 or AT2G06025 or AT4G28030 or AT1G72030
- acetyl-CoA + N-terminal L-leucyl-[protein] <=> CoA + N-terminal N(alpha)-acetyl-L-leucyl-[protein] [generic compartment 1]. Genes: NSI
- acetyl-CoA + N-terminal L-prolyl-[protein] <=> CoA + N-terminal N(alpha)-acetyl-L-prolyl-[protein] [generic compartment 1]. Genes: AT4G28030
- S-adenosyl-L-homocysteine + H(+) + 5-methoxytryptamine <=> S-adenosyl-L-methionine + serotonin [generic compartment 1]. Genes: OMT1
- reduced [NADPH--hemoprotein reductase] + O2 + (11R)-carlactone <=> oxidized [NADPH--hemoprotein reductase] + (11R)-19-hydroxycarlactone + H2O [generic compartment 1]. Genes: CYP711A1
- reduced [NADPH--hemoprotein reductase] + (11R)-19-hydroxycarlactone + O2 <=> oxidized [NADPH--hemoprotein reductase] + (11R)-19-oxocarlactone + 2 H2O [generic compartment 1]. Genes: CYP711A1
- reduced [NADPH--hemoprotein reductase] + (11R)-19-oxocarlactone + O2 <=> oxidized [NADPH--hemoprotein reductase] + (11R)-carlactonoate + H2O [generic compartment 1]. Genes: CYP711A1
- S-adenosyl-L-homocysteine + (11R)-methyl carlactonoate <=> S-adenosyl-L-methionine + (11R)-carlactonoate [generic compartment 1]. Genes: AT4G36470
- 2-oxoglutarate + (11R)-methyl carlactonoate + O2 <=> (11R)-hydroxymethyl carlactonoate + CO2 + succinate [generic compartment 1]. Genes: LBO1
- AH2 + (E)-4-coumaraldehyde <=> (E)-4-coumaroyl alcohol + A [generic compartment 1]. Genes: AT1G30760 or MEE23
- AH2 + (E)-coniferaldehyde <=> A + (E)-coniferol [generic compartment 1]. Genes: AT1G30760 or MEE23
- AH2 + (E)-sinapaldehyde <=> (E)-sinapyl alcohol + A [generic compartment 1]. Genes: AT1G30760 or MEE23
- AH2 + 4-O-(beta-D-glucosyl)-4-(E)-coniferyl aldehyde <=> 4-O-(beta-D-glucosyl)-(E)-coniferol + A [generic compartment 1]. Genes: MEE23
- 5-hydroxy-3-methylfuran-2(5H)-one + (-)-2'-epi-GR24 ABC-rings <=> (-)-2'-epi-GR24 + H2O [generic compartment 1]. Genes: AT5G06570
- 5-hydroxy-3-methylfuran-2(5H)-one + 5-deoxystrigol ABC-rings <=> 5-deoxystrigol + H2O [generic compartment 1]. Genes: AT5G06570
- 5-hydroxy-3-methylfuran-2(5H)-one + orobanchol ABC-rings <=> orobanchol + H2O [generic compartment 1]. Genes: AT5G06570
- nitrite + Fe(II)-heme b-[protein] <=> nitric oxide + Fe(III)-heme b-[protein] + H2O [generic compartment 1]. Genes: HB1 or HB2
- 2-oxoglutarate + L-homoarginine + O2 <=> CO2 + 6-hydroxy-L-homoarginine + succinate [generic compartment 1]. Genes: OD231_ARATH or OD232_ARATH or OD233_ARATH
- [protein]-peptidylproline (omega=0) <=> [protein]-peptidylproline (omega=180) [generic compartment 1]. Genes: AT1G01940 or AT2G36130 or ROC1 or ROC5 or ROC3 or AT2G21130 or ROC2 or CYP5 or ROC7 or ROC4 or AT4G34960 or AT3G55920 or AT2G47320 or AT3G66654 or AT3G22920 or AT1G74070 or AT5G35100 or AT4G33060 or CYP71 or AT2G38730 or AT1G26940 or AT3G15520 or CYP38 or SQN or CYP59 or AT3G63400 or AT4G32420 or FKBP15-1 or FKBP15-2 or AT5G05420 or AT4G26555 or AT2G43560 or AT3G10060 or AT4G19830 or AT1G18170 or AT1G73655 or AT3G55520 or AT3G60370 or FKBP12 or FKBP13 or AT1G20810 or AT5G13410 or TWD1 or AT3G12340 or FKBP53 or ROF1 or AT5G48570 or PAS1 or PIN1AT or PnsL4 or Pnsl5 or PUB49 or AT5G55220

Group: reactions without an EC number
